Cysteine Metabolism in Parapedobacter luteus DSM 22899
Subsystem of EMBL GEMs Parapedobacter luteus DSM 22899, a genome-scale metabolic model of Parapedobacter luteus DSM 22899. It holds 12 reactions and 13 genes.
The model file names no subsystems; reactions are grouped by the subsystem or pathway that their identifiers have in BiGG, VMH, KEGG or MetaCyc, so a group may be only a fragment of its pathway.

1. Alanyl aminopeptidase (cys-gly) (AMPTASECG), EC 3.4.13.18
   Cys-Gly + H2O -> L-Cysteine + Glycine  (cytosol)
   Genes: WP_079715587.1 or WP_079715969.1 or WP_079716692.1

2. Cysteine synthase  Thiosulfate (AHSERL4), EC 2.5.1.47, 2.5.1.49, 4.2.99.8
   O-Acetyl-L-serine + Reduced thioredoxin + Thiosulfate <-> Acetate + L-Cysteine + H+ + Sulfite + Oxidized thioredoxin  (cytosol)

3. Cysteine Desulfhydrase (CYSDS), EC 4.4.1.8
   L-Cysteine + H2O -> Hydrogen sulfide + Ammonium + Pyruvate  (cytosol)
   Genes: WP_079716014.1 or WP_079718714.1

4. Cysteine synthase (CYSS), EC 2.5.1.65
   O-Acetyl-L-serine + Hydrogen sulfide -> Acetate + L-Cysteine + H+  (cytosol)
   Genes: WP_079715570.1 or WP_079715582.1

5. Cysteine desulfurase (CYSDSF)
   L-Cysteine -> L-Alanine + Sulfur  (cytosol)
   Genes: WP_079716692.1

6. Cysteine transaminase (CYSTA), EC 2.6.1.3
   2-Oxoglutarate + L-Cysteine <-> L-Glutamate + Mercaptopyruvate  (cytosol)
   Genes: WP_079718308.1

7. Sulfate adenyltransferase (SADT2), EC 2.7.7.4
   ATP + GTP + H2O + Sulfate -> Adenosine 5'-phosphosulfate + GDP + Phosphate + Diphosphate  (cytosol)
   Genes: WP_079714936.1

8. Adenylyl-sulfate kinase (ADSK), EC 2.7.1.25
   Adenosine 5'-phosphosulfate + ATP -> ADP + H+ + 3'-Phosphoadenylyl sulfate  (cytosol)
   Genes: WP_079718737.1

9. Phosphoadenylyl-sulfate reductase (thioredoxin) (PAPSR), EC 1.8.4.8
   3'-Phosphoadenylyl sulfate + Reduced thioredoxin -> 2 H+ + Adenosine 3',5'-bisphosphate + Sulfite + Oxidized thioredoxin  (cytosol)
   Genes: WP_079717786.1

10. 3',5'-bisphosphate nucleotidase (BPNT), EC 3.1.3.7
   H2O + Adenosine 3',5'-bisphosphate -> AMP + Phosphate  (cytosol)
   Genes: WP_079717411.1

11. Serine O-acetyltransferase (SERAT), EC 2.3.1.30
   Acetyl-CoA + L-Serine <-> O-Acetyl-L-serine + CoA  (cytosol)
   Genes: WP_079715581.1

12. O-acetyl-L-serine sulfhydrylase (SLCYSS), EC 2.5.1.47
   O-Acetyl-L-serine + Thiosulfate -> Acetate + S-Sulfo-L-cysteine  (cytosol)
   Genes: WP_079715582.1

Genes: WP_079718737.1, WP_079715587.1, WP_079715969.1, WP_079716692.1, WP_079717411.1, WP_079716014.1, WP_079718714.1, WP_079715570.1, WP_079715582.1, WP_079718308.1, WP_079717786.1, WP_079714936.1, WP_079715581.1